Fatty acid biosynthesis in Ceraceosorus bombacis

Class: Lipid metabolism. Proteins placed by automatic annotation (unreviewed entries).

Member: very-long-chain (3R)-3-hydroxyacyl-CoA dehydratase (EC 4.2.1.134). Genes: A0A0P1BJL3
  a very-long-chain (3R)-3-hydroxyacyl-CoA = a very-long-chain (2E)-enoyl-CoA + H2O [RHEA:45812]
Member: very-long-chain 3-oxoacyl-CoA reductase (EC 1.1.1.330). Genes: A0A0N7L8R9
  a very-long-chain (3R)-3-hydroxyacyl-CoA + NADP(+) = a very-long-chain 3-oxoacyl-CoA + NADPH + H(+) [RHEA:48680]
